Caffeine metabolism - Kryptolebias marmoratus (mangrove rivulus)
KEGG pathway kmr00232
Organism: Kryptolebias marmoratus (mangrove rivulus) (Eukaryotes > Animals > Fishes > other Teleostei)
Genes are placed on KEGG's reference pathway by orthology. The organism may not use every step.
Class: Metabolism > Biosynthesis of other secondary metabolites

Reactions:
- 1-Methylxanthine => 1-Methyluric acid. 1-Methylxanthine + H2O + Oxygen <=> 1-Methyluric acid + Hydrogen peroxide (R07942, EC 1.17.3.2). Catalysed by xanthine dehydrogenase/oxidase: xdh (108251278).
- 1,3,7-Trimethyluric acid => 3,6,8-Trimethylallantoin. 1,3,7-Trimethyluric acid + Oxygen + 2 H2O <=> 3,6,8-Trimethylallantoin + CO2 + Hydrogen peroxide (R07981, EC 1.7.3.3). Catalysed by urate oxidase: uox (108234387).
- 1,7-Dimethylxanthine <=> 5-Acetylamino-6-formylamino-3-methyluracil (R07940, EC 2.3.1.5). Catalysed by arylamine N-acetyltransferase: 108243328.
- 1,7-Dimethylxanthine => 1,7-Dimethyluric acid. 1,7-Dimethylxanthine + Oxygen + H2O <=> 1,7-Dimethyluric acid + Hydrogen peroxide (R07977, EC 1.17.3.2). Catalysed by xanthine dehydrogenase/oxidase: xdh.
- Theobromine => 3,7-Dimethyluric acid. Theobromine + H2O + Oxygen <=> 3,7-Dimethyluric acid + Hydrogen peroxide (R07978, EC 1.17.3.2). Catalysed by xanthine dehydrogenase/oxidase: xdh.
- 7-Methylxanthine => 7-Methyluric acid. 7-Methylxanthine + Oxygen + H2O <=> 7-Methyluric acid + Hydrogen peroxide (R07979, EC 1.17.3.2). Catalysed by xanthine dehydrogenase/oxidase: xdh.
